Pentose phosphate pathway - Trichlorobacter lovleyi
KEGG pathway glo00030
Organism: Trichlorobacter lovleyi (Prokaryotes > Bacteria > Thermodesulfobacteriota > Trichlorobacter)
Genes are placed on KEGG's reference pathway by orthology. The organism may not use every step.
Class: Metabolism > Carbohydrate metabolism

The pentose phosphate pathway is a process of glucose turnover that produces NADPH as reducing equivalents and pentoses as essential parts of nucleotides. There are two different phases in the pathway. One is irreversible oxidative phase in which glucose-6P is converted to ribulose-5P by oxidative decarboxylation, and NADPH is generated. The other is reversible non-oxidative phase in which phosphorylated sugars are interconverted to generate xylulose-5P, ribulose-5P, and ribose-5P. Phosphoribosyl pyrophosphate (PRPP) formed from ribose-5P is an activated compound used in the biosynthesis of histidine and purine/pyrimidine nucleotides. This pathway map also shows the Entner-Doudoroff pathway where 6-P-gluconate is dehydrated and then cleaved into pyruvate and glyceraldehyde-3P.

Pentose phosphate pathway, non-oxidative phase, fructose-6P => ribose-5P (module M00007, complete in this genome):
Step 1: D-Fructose 6-phosphate + D-Glyceraldehyde 3-phosphate <=> D-Erythrose 4-phosphate + D-Xylulose 5-phosphate (R01067, EC 2.2.1.1). Catalysed by transketolase: Glov_0795, Glov_0796, Glov_2804.
Step 2: D-Erythrose 4-phosphate + D-Fructose 6-phosphate <=> Sedoheptulose 7-phosphate + D-Glyceraldehyde 3-phosphate. Sedoheptulose 7-phosphate + D-Glyceraldehyde 3-phosphate <=> D-Erythrose 4-phosphate + D-Fructose 6-phosphate (R08575, EC 2.2.1.2). Catalysed by transaldolase: Glov_0373.
Step 3: Sedoheptulose 7-phosphate + D-Glyceraldehyde 3-phosphate <=> D-Ribose 5-phosphate + D-Xylulose 5-phosphate (R01641, EC 2.2.1.1). Catalysed by transketolase: Glov_0795, Glov_0796, Glov_2804.
Step 4: D-Xylulose 5-phosphate <=> D-Ribulose 5-phosphate. D-Ribulose 5-phosphate <=> D-Xylulose 5-phosphate (R01529, EC 5.1.3.1). Catalysed by ribulose-phosphate 3-epimerase: Glov_3613.
Step 5: D-Ribulose 5-phosphate <=> D-Ribose 5-phosphate. D-Ribose 5-phosphate <=> D-Ribulose 5-phosphate (R01056, EC 5.3.1.6). Catalysed by ribose 5-phosphate isomerase B: Glov_1933.

Pentose phosphate pathway (Pentose phosphate cycle) (module M00004, partly present):
Step 1: beta-D-Glucose 6-phosphate => D-Glucono-1,5-lactone 6-phosphate. Reaction R02736 or R10907. No gene is listed for this step.
Step 2: D-Glucono-1,5-lactone 6-phosphate => 6-Phospho-D-gluconate. Reaction R02035. No gene is listed for this step.
Step 3: 6-Phospho-D-gluconate => D-Ribulose 5-phosphate. Reaction R01528 or R10221. No gene is listed for this step.
Step 4: D-Ribulose 5-phosphate <=> D-Xylulose 5-phosphate. Reaction R01529 (Glov_3613), as in step 4 of module M00007.
Step 5: From the product of step 3: D-Ribulose 5-phosphate <=> D-Ribose 5-phosphate. Reaction R01056 (Glov_1933), as in step 5 of module M00007.
Step 6: D-Ribose 5-phosphate + D-Xylulose 5-phosphate <=> Sedoheptulose 7-phosphate + D-Glyceraldehyde 3-phosphate. Reaction R01641 (Glov_0795, Glov_0796, Glov_2804), as in step 3 of module M00007.
Step 7: Sedoheptulose 7-phosphate + D-Glyceraldehyde 3-phosphate <=> D-Erythrose 4-phosphate + D-Fructose 6-phosphate. Reaction R08575 (Glov_0373), as in step 2 of module M00007.
Step 8: D-Erythrose 4-phosphate + D-Xylulose 5-phosphate <=> D-Fructose 6-phosphate + D-Glyceraldehyde 3-phosphate. Reaction R01067 (Glov_0795, Glov_0796, Glov_2804), as in step 1 of module M00007.
Step 9: D-Fructose 6-phosphate <=> alpha-D-Glucose 6-phosphate. alpha-D-Glucose 6-phosphate <=> D-Fructose 6-phosphate (R13199, EC 5.3.1.9). Catalysed by glucose-6-phosphate isomerase: Glov_2020.
Step 10: alpha-D-Glucose 6-phosphate <=> beta-D-Glucose 6-phosphate (R02739, EC 5.3.1.9). Catalysed by glucose-6-phosphate isomerase: Glov_2020.

Formaldehyde assimilation, ribulose monophosphate pathway (module M00345, partly present):
Step 1: D-Ribulose 5-phosphate + Formaldehyde <=> D-arabino-Hex-3-ulose 6-phosphate. Reaction R05338. No gene is listed for this step.
Step 2: D-arabino-Hex-3-ulose 6-phosphate <=> D-Fructose 6-phosphate. Reaction R05339. No gene is listed for this step.
Step 3: D-Fructose 6-phosphate => D-Fructose 1,6-bisphosphate. ATP + D-Fructose 6-phosphate <=> ADP + D-Fructose 1,6-bisphosphate (R00756, EC 2.7.1.11). Catalysed by 6-phosphofructokinase 1: Glov_2519; ATP-dependent phosphofructokinase / diphosphate-dependent phosphofructokinase: Glov_2511.
Step 4: D-Fructose 1,6-bisphosphate <=> D-Glyceraldehyde 3-phosphate. D-Fructose 1,6-bisphosphate <=> Glycerone phosphate + D-Glyceraldehyde 3-phosphate (R01068, EC 4.1.2.13). Catalysed by fructose-bisphosphate aldolase, class II: Glov_0949.

Further reactions:
- D-Ribose 5-phosphate <=> 5-Phospho-alpha-D-ribose 1-diphosphate. ATP + D-Ribose 5-phosphate <=> AMP + 5-Phospho-alpha-D-ribose 1-diphosphate (R01049, EC 2.7.6.1). Catalysed by ribose-phosphate pyrophosphokinase: Glov_2595.
- D-Glyceraldehyde => D-Glycerate. D-Glyceraldehyde + H2O + Oxidized ferredoxin <=> D-Glycerate + H+ + Reduced ferredoxin (R08571, EC 1.2.7.5). Catalysed by aldehyde:ferredoxin oxidoreductase: Glov_2231.
- D-Fructose 6-phosphate <=> D-Fructose 1,6-bisphosphate. Diphosphate + D-Fructose 6-phosphate <=> Orthophosphate + D-Fructose 1,6-bisphosphate (R00764, EC 2.7.1.90). Catalysed by ATP-dependent phosphofructokinase / diphosphate-dependent phosphofructokinase: Glov_2511.
- D-Fructose 1,6-bisphosphate => D-Fructose 6-phosphate. D-Fructose 1,6-bisphosphate + H2O <=> D-Fructose 6-phosphate + Orthophosphate (R00762, EC 3.1.3.11). Catalysed by fructose-1,6-bisphosphatase I: Glov_1964.
- alpha-D-Glucose 6-phosphate <=> beta-D-Fructose 6-phosphate (R02740, EC 5.3.1.9). Catalysed by glucose-6-phosphate isomerase: Glov_2020.

Modules complete in this genome:
- PRPP biosynthesis, ribose-5P => PRPP (M00005)
- Pentose phosphate pathway, non-oxidative phase, fructose-6P => ribose-5P (M00007)
